Pathway: Glycosaminoglycan biosynthesis - chondroitin sulfate / dermatan sulfate - Onychostoma macrolepis
KEGG pathway omc00532
Organism: Onychostoma macrolepis (Eukaryotes > Animals > Fishes > Cypriniformes)
Projected from a reference pathway through KEGG orthologs, so not all of it need apply to this organism.
Class: Metabolism > Glycan biosynthesis and metabolism

Glycosaminoglycans (GAGs) are linear polysaccharide chains consisting of repeating disaccharide units and form proteglycans by covalently attaching to their core proteins. Chondroitin sulfate (CS) is a glycosaminoglycan with the disaccharide unit of beta-D-galactosamine (GalNAc) and beta-D-glucuronic acid (GlcA), and often modified with ester-linked sulfate at certain positions. Dermatan sulfate (DS) is a modified form of CS, in which a portion of D-glucuronate residues is epimerized to L-iduronates (IdoA). CS and DS are linked to serine residues in core proteins via a linkage tetrasaccharide formed by the transfer of xylose and three more residues. The assembly process of CS is initiated by transferring GalNAc residue to the linkage tetrasaccharide. The polymerization is catalyzed by bifunctional enzymes (chondroitin synthases) possessing both beta 1,3 glucuronosyltransferase and beta 1,4 N-acetylgalactosaminyltransferase activities. Chondroitin polymerization also requires the action of the chondroitin polymerizing factor. There are various O-sulfation patterns in CS and DS, where 4-O sulfation and 6-O sulfation of GalNAc and 2-O-sulfation of the uronic acids (GlcA / IdoA) are mainly found.

## Glycosaminoglycan biosynthesis, linkage tetrasaccharide (module M00057, complete in this genome)
1. [Protein]-L-serine => (Xyl)1 (Ser)1. UDP-D-xylose + [Protein]-L-serine <=> UDP + G00154 (R05925, EC 2.4.2.26). Catalysed by protein xylosyltransferase: xylt1 (131537080), xylt2 (131537143).
2. (Xyl)1 (Ser)1 => (Gal)1 (Xyl)1 (Ser)1. UDP-D-galactose + G00154 <=> UDP + G00155 (R05926, EC 2.4.1.133). Catalysed by xylosylprotein 4-beta-galactosyltransferase: b4galt7 (131553874).
3. (Gal)1 (Xyl)1 (Ser)1 => (Gal)2 (Xyl)1 (Ser)1. UDP-D-galactose + G00155 <=> UDP + G00156 (R05927, EC 2.4.1.134). Catalysed by galactosylxylosylprotein 3-beta-galactosyltransferase: b3galt6 (131549749).
4. (Gal)2 (Xyl)1 (Ser)1 => (Gal)2 (GlcA)1 (Xyl)1 (Ser)1. UDP-D-glucuronate + G00156 <=> UDP + G00157 (R05928, EC 2.4.1.135). Catalysed by galactosylgalactosylxylosylprotein 3-beta-glucuronosyltransferase 3: b3gat3 (131544528).

## Glycosaminoglycan biosynthesis, chondroitin sulfate backbone (module M00058, complete in this genome)
1. (Gal)2 (GlcA)1 (Xyl)1 (Ser)1 => (Gal)2 (GalNAc)1 (GlcA)1 (Xyl)1 (Ser)1. UDP-N-acetyl-D-galactosamine + G00157 <=> UDP + G00158 (R05929, EC 2.4.1.174). Catalysed by chondroitin sulfate N-acetylgalactosaminyltransferase 1/2: csgalnact1a (131547765), csgalnact2 (131552362), csgalnact1b (131545306).
2. (Gal)2 (GalNAc)1 (GlcA)1 (Xyl)1 (Ser)1 => (Gal)2 (GalNAc)1 (GlcA)2 (Xyl)1 (Ser)1. UDP-D-glucuronate + G00158 <=> UDP + G00159 (R05931, EC 2.4.1.226). Catalysed by chondroitin polymerizing factor: chpfa (131547526), chpfb (131542769); chondroitin polymerizing factor 2: chpf2 (131544890); chondroitin sulfate synthase: 131548310, chsy1 (131544063).
3. (Gal)2 (GalNAc)1 (GlcA)2 (Xyl)1 (Ser)1 => (Gal)2 (GalNAc)2 (GlcA)2 (Xyl)1 (Ser)1. UDP-N-acetyl-D-galactosamine + G00159 <=> UDP + G00160 (R05932, EC 2.4.1.175). Catalysed by chondroitin polymerizing factor: chpfa, chpfb; chondroitin sulfate synthase: 131548310, chsy1.

## Further reactions
  Chondroitin <=> Dermatan (R04104, EC 5.1.3.19). Catalysed by chondroitin-glucuronate 5-epimerase: dsela (131524544), 131532856, dse (131527444).

## Other genes on the map
  chst13 (131531584): carbohydrate sulfotransferase 11 [K01017; EC 2.8.2.5]
  chst11 (131538276): carbohydrate sulfotransferase 11 isoform X1 [K01017; EC 2.8.2.5]
  131541747: carbohydrate sulfotransferase 12-like [K04742; EC 2.8.2.5]
  131544768: carbohydrate sulfotransferase 12-like [K04742; EC 2.8.2.5]
  chst12a (131538029): carbohydrate sulfotransferase 12 [K04742; EC 2.8.2.5]
  chst3b (131551385): carbohydrate sulfotransferase 3b [K01020; EC 2.8.2.17]
  chst3a (131552179): carbohydrate sulfotransferase 3a [K01020; EC 2.8.2.17]
  chst7 (131541920): carbohydrate sulfotransferase 7 [K04743; EC 2.8.2.17]
  chst15b (131551471): carbohydrate sulfotransferase 15 isoform X1 [K08106; EC 2.8.2.33]
  chst15a (131522785): carbohydrate sulfotransferase 15 isoform X1 [K08106; EC 2.8.2.33]
  131522973: uronyl 2-sulfotransferase isoform X1 [K03193; EC 2.8.2.-]
  usta (131526982): uronyl 2-sulfotransferase a [K03193; EC 2.8.2.-]
  chst14 (131527256): carbohydrate sulfotransferase 14 [K08105; EC 2.8.2.35]

## Compounds on the reference map, across all species
3'-Phosphoadenylyl sulfate; Adenosine 3',5'-bisphosphate; Chondroitin; Dermatan; [Protein]-L-serine; (Xyl)1 (Ser)1; (Gal)1 (Xyl)1 (Ser)1; (Gal)2 (Xyl)1 (Ser)1; (Gal)2 (GlcA)1 (Xyl)1 (Ser)1; (Gal)2 (GalNAc)1 (GlcA)1 (Xyl)1 (Ser)1; (Gal)2 (GalNAc)1 (GlcA)2 (Xyl)1 (Ser)1; (Gal)2 (GalNAc)2 (GlcA)2 (Xyl)1 (Ser)1

## Modules complete in this genome
  Glycosaminoglycan biosynthesis, linkage tetrasaccharide (M00057)
  Glycosaminoglycan biosynthesis, chondroitin sulfate backbone (M00058)

## Related pathways
  Glycosaminoglycan degradation
